# Solute transport > carrier-mediated transport > ZIP family > metal cation transporter (ZIP)

Organism: Solanum lycopersicum
Source: MapMan bin assignment (PLAZA 5.0)

Genes assigned to this bin (13):
LOC100037509, LOC100750256, LOC101248893, LOC101252338, LOC101255999, LOC101257981, LOC101259773, LOC543597, LOC543598, Solyc01g008580.1, Solyc01g008590.1, Solyc02g069210.3, Solyc02g081600.4

Identifier: 24.2.11.1
Parent bin: Solute transport > carrier-mediated transport > ZIP family
